Alternate Carbon Metabolism in Streptacidiphilus rugosus AM 16
Subsystem of EMBL GEMs Streptacidiphilus rugosus AM 16, a genome-scale metabolic model of Streptacidiphilus rugosus AM 16. It holds 88 reactions and 116 genes.
The model file names no subsystems; reactions are grouped by the subsystem or pathway that their identifiers have in BiGG, VMH, KEGG or MetaCyc, so a group may be only a fragment of its pathway.

1. 2hh24dd hydratase
   H2O + 2-Hydroxyhepta-2-4-dienedioate => 2,4-Dihydroxyhept-2-enedioate  (cytosol)
   Genes: WP_037605313.1

2. 2,4-dihydroxyhept-2-ene-1,7-dioic acid aldolase, EC 4.1.2.52
   2,4-Dihydroxyhept-2-enedioate => Pyruvate + Succinic semialdehyde  (cytosol)

3. 3-hydroxycinnamate hydroxylase, EC 1.14.13.127
   3-hydroxycinnamic acid + H+ + NADH + O2 => 2,3-dihydroxicinnamic acid + H2O + NAD+  (cytosol)
   Genes: WP_037608554.1

4. 2,3-dihydroxycinnamate 1,2-dioxygenase, EC 1.13.11.16
   2,3-dihydroxicinnamic acid + O2 => H+ + 2-hydroxy-6-ketononatrienedioate  (cytosol)

5. 2-hydroxy-6-ketononotrienedioate hydrolase, EC 3.7.1.14
   H2O + 2-hydroxy-6-ketononatrienedioate => Fumarate + H+ + 2-Oxopent-4-enoate  (cytosol)
   Genes: WP_037606856.1

6. 5-dehydro-D-gluconate reductase, EC 1.1.1.69
   5-Dehydro-D-gluconate + H+ + NADPH <=> D-Gluconate + NADP+  (cytosol)
   Genes: WP_051945313.1

7. Gluconokinase, EC 2.7.1.12
   ATP + D-Gluconate => 6-Phospho-D-gluconate + ADP + H+  (cytosol)
   Genes: WP_037604389.1

8. Arbutin 6-phosphate glucohydrolase, EC 3.2.1.86
   Arbutin 6-phosphate + H2O => D-Glucose 6-phosphate + Hydroquinone  (cytosol)
   Genes: WP_037605210.1 or WP_084715125.1

9. Phosphoglucomutase, EC 5.4.2.5
   D-Glucose 1-phosphate <=> D-Glucose 6-phosphate  (cytosol)
   Genes: WP_037602241.1 or WP_037605247.1 or WP_037606009.1 or WP_037606076.1 or WP_084715141.1

10. Alpha,alpha-trehalose-phosphate synthase (UDP-forming), EC 2.4.1.15
   D-Glucose 6-phosphate + UDPglucose => H+ + Alpha,alpha'-Trehalose 6-phosphate + UDP  (cytosol)
   Genes: WP_037608349.1

11. Trehalose-6-phosphate hydrolase, EC 3.2.1.93
   H2O + Alpha,alpha'-Trehalose 6-phosphate => D-Glucose 6-phosphate + D-Glucose  (cytosol)
   Genes: WP_084713130.1 or WP_084714722.1

12. Xylose isomerase, EC 5.3.1.5
   D-Glucose <=> D-Fructose  (cytosol)
   Genes: WP_037603647.1

13. Hexokinase (D-fructose:ATP), EC 2.7.1.4
   ATP + D-Fructose => ADP + D-Fructose 6-phosphate + H+  (cytosol)
   Genes: WP_037603424.1 or WP_037605208.1 or WP_037606653.1 or WP_051944034.1 or WP_051944547.1

14. Mannose-6-phosphate isomerase, EC 5.3.1.8
   D-Mannose 6-phosphate <=> D-Fructose 6-phosphate  (cytosol)
   Genes: WP_037604364.1 or WP_037605450.1

15. Trehalose-phosphatase, EC 3.1.3.12
   H2O + Alpha,alpha'-Trehalose 6-phosphate => Phosphate + Trehalose  (cytosol)
   Genes: WP_051945846.1 or (WP_051942911.1 and WP_051945846.1)

16. Maltose trehalose isomerase, EC 5.4.99.16
   Trehalose <=> Maltose  (cytosol)
   Genes: WP_051944809.1 or WP_063774308.1

17. Amylomaltase (maltotriose), EC 2.4.1.25
   Maltose + Maltotriose => D-Glucose + Maltotetraose  (cytosol)
   Genes: WP_084713771.1

18. Amylomaltase (maltotetraose), EC 2.4.1.25
   Maltose + Maltotetraose => D-Glucose + Maltopentaose  (cytosol)
   Genes: WP_084713771.1

19. Amylomaltase (maltopentaose), EC 2.4.1.25
   Maltose + Maltopentaose => D-Glucose + Maltohexaose  (cytosol)
   Genes: WP_084713771.1

20. Amylomaltase (maltohexaose), EC 2.4.1.25
   Maltose + Maltohexaose => D-Glucose + Maltoheptaose  (cytosol)
   Genes: WP_084713771.1

21. Maltooligosyltrehalose synthase (maltopentaose)
   Maltopentaose => Maltotriosyltrehalose  (cytosol)

22. Maltooligosyltrehalose trehalohydrolase (maltotriosyltrehalose)
   H2O + Maltotriosyltrehalose => Maltotriose + Trehalose  (cytosol)

23. N-acetylglucosamine-6-phosphate deacetylase, EC 3.5.1.25
   N-Acetyl-D-glucosamine 6-phosphate + H2O => Acetate + D-Glucosamine 6-phosphate  (cytosol)
   Genes: WP_037607153.1 or WP_084715299.1

24. Glucosamine-6-phosphate deaminase, EC 3.5.99.6
   D-Glucosamine 6-phosphate + H2O => D-Fructose 6-phosphate + Ammonium  (cytosol)
   Genes: WP_037607427.1

25. Alcohol dehydrogenase (methanol), EC 1.1.1.244
   Methanol + NAD+ <=> Formaldehyde + H+ + NADH  (cytosol)

26. Alcohol dehydrogenase (glycerol), EC 1.1.1.72
   D-Glyceraldehyde + H+ + NADH <=> Glycerol + NAD+  (cytosol)
   Genes: WP_037607225.1 or WP_037608254.1

27. Glycerol kinase, EC 2.7.1.30
   ATP + Glycerol => ADP + Glycerol 3-phosphate + H+  (cytosol)
   Genes: WP_037604376.1

28. Glycerol-3-phosphatase, EC 3.1.3.21
   Glycerol 3-phosphate + H2O => Glycerol + Phosphate  (cytosol)
   Genes: WP_037608602.1

29. Aldehyde dehydrogenase (phenylacetaldehyde, NAD), EC 1.2.1.5
   H2O + NAD+ + Phenylacetaldehyde <=> 2 H+ + NADH + Phenylacetic acid  (cytosol)
   Genes: WP_051944333.1

30. Phenylacetate-CoA ligase, EC 6.2.1.30
   ATP + CoA + Phenylacetic acid => AMP + Phenylacetyl-CoA + Diphosphate  (cytosol)
   Genes: WP_037603593.1 or WP_037604106.1 or WP_037604914.1

31. Ring 1,2-phenylacetyl-CoA epoxidase (NADPH)
   H+ + NADPH + O2 + Phenylacetyl-CoA => H2O + NADP+ + Ring 1,2-epoxyphenylacetyl-CoA  (cytosol)
   Genes: WP_037604303.1 and WP_037604304.1 and WP_037606949.1 and WP_037609014.1 and WP_084714952.1

32. Ring 1,2-epoxyphenylacetyl-CoA isomerase (oxepin-CoA forming)
   Ring 1,2-epoxyphenylacetyl-CoA <=> 2-oxepin-2(3H)-ylideneacetyl-CoA  (cytosol)
   Genes: WP_037610879.1

33. Oxepin-CoA hydrolase/ 3-oxo-5,6-dehydrosuberyl-CoA semialdehyde dehydrogenase (NADP+)
   2-oxepin-2(3H)-ylideneacetyl-CoA + 2 H2O + NADP+ => 3-oxo-5,6-dehydrosuberyl-CoA + 2 H+ + NADPH  (cytosol)
   Genes: WP_037603420.1

34. 3-oxo-5,6-dehydrosuberyl-CoA thiolase, EC 2.3.1.223
   3-oxo-5,6-dehydrosuberyl-CoA + CoA => 2,3-dehydroadipyl-CoA + Acetyl-CoA  (cytosol)
   Genes: WP_037610879.1 and WP_084714610.1

35. 2,3-dehydroadipyl-CoA hydratase, EC 4.2.1.17
   2,3-dehydroadipyl-CoA + H2O <=> (3S)-3-Hydroxyadipyl-CoA  (cytosol)
   Genes: WP_037604415.1 or WP_037607381.1

36. 3-hydroxyadipyl-CoA dehydrogenase (NAD+), EC 1.1.1.35
   (3S)-3-Hydroxyadipyl-CoA + NAD+ <=> H+ + NADH + 3-Oxoadipyl-CoA  (cytosol)

37. Aldehyde dehydrogenase (propanal, NADP)
   H2O + NADP+ + Propanal => 2 H+ + NADPH + Propionate (n-C3:0)  (cytosol)
   Genes: WP_037603667.1

38. Acetate-CoA ligase (ADP-forming), EC 6.2.1.13
   ATP + CoA + Propionate (n-C3:0) => ADP + Phosphate + Propanoyl-CoA  (cytosol)
   Genes: WP_037604369.1

39. Aldehyde dehydrogenase (butanal, NAD)
   Butanal + H2O + NAD+ => Butyrate (n-C4:0) + 2 H+ + NADH  (cytosol)
   Genes: WP_037605562.1

40. Butyraldehyde:ferredoxin oxidoreductase
   Butanal + H2O + Ferredoxin (oxidized form 4:2) <=> Butyrate (n-C4:0) + 3 H+ + Ferredoxin (reduced form 4:2)  (cytosol)

41. 3-methyl-2-oxopentanoate dehydrogenase (ferredoxin)
   (S)-3-Methyl-2-oxopentanoate + CoA + Ferredoxin (oxidized form 4:2) <=> CO2 + H+ + 2-Methylbutanoyl-CoA + Ferredoxin (reduced form 4:2)  (cytosol)

42. Allantoate amidohydrolase, EC 3.5.3.9
   Allantoate + 2 H+ + 2 H2O => CO2 + 2 Ammonium + (-)-Ureidoglycolate  (cytosol)
   Genes: WP_084715064.1

43. L-arabinose isomerase, EC 5.3.1.4
   L-Arabinose <=> L-Ribulose  (cytosol)
   Genes: WP_037603652.1

44. L-ribulokinase (L-ribulose), EC 2.7.1.16
   ATP + L-Ribulose => ADP + H+ + L-Ribulose 5-phosphate  (cytosol)
   Genes: WP_037603651.1

45. L-ribulose-phosphate 4-epimerase, EC 5.1.3.4
   L-Ribulose 5-phosphate <=> D-Xylulose 5-phosphate  (cytosol)
   Genes: WP_037603675.1 or WP_084714909.1

46. Arginine deiminase, EC 3.5.3.6
   L-Arginine + H2O => L-Citrulline + Ammonium  (cytosol)
   Genes: WP_037603613.1

47. 6-phospho-beta-glucosidase
   H2O + 6pgg c => D-Glucose 6-phosphate + D-Glucose  (cytosol)
   Genes: WP_037605210.1 or WP_084715125.1

48. 3,5-cyclic-nucleotide phosphodiesterase
   H2O + Cyclic diguanosine monophosphate => H+ + 5-Phosphoguanylyl(3->5)guanosine  (cytosol)
   Genes: WP_037601656.1 or WP_037610632.1 or WP_084713024.1 or WP_084713823.1 or WP_084713829.1 or WP_084714748.1 or WP_084715164.1

49. 2-dehydro-3-deoxygluconokinase, EC 2.7.1.45
   2-Dehydro-3-deoxy-D-gluconate + ATP => 2-Dehydro-3-deoxy-D-gluconate 6-phosphate + ADP + H+  (cytosol)
   Genes: WP_037607136.1

50. Deoxyribokinase, EC 2.7.1.15
   ATP + Deoxyribose => 2-Deoxy-D-ribose 5-phosphate + ADP + H+  (cytosol)
   Genes: WP_037607136.1

51. Deoxyribose-phosphate aldolase, EC 4.1.2.4
   2-Deoxy-D-ribose 5-phosphate => Acetaldehyde + Glyceraldehyde 3-phosphate  (cytosol)
   Genes: WP_037605560.1

52. Aldehyde dehydrogenase (acetaldehyde, NAD), EC 1.2.1.5
   Acetaldehyde + H2O + NAD+ => Acetate + 2 H+ + NADH  (cytosol)
   Genes: WP_037602212.1 or WP_037603667.1 or WP_037605009.1 or WP_037605562.1 or WP_051943304.1

53. Aldehyde dehydrogenase (acetaldehyde, NADP), EC 1.2.1.5
   Acetaldehyde + H2O + NADP+ => Acetate + 2 H+ + NADPH  (cytosol)
   Genes: WP_037603667.1

54. D(-)-tartrate dehydratase, EC 4.2.1.81
   D-tartrate => H2O + Oxaloacetate  (cytosol)
   Genes: WP_037608009.1

55. Beta-fructofuranosidase, EC 3.2.1.26
   H2O + Sucrose 6-phosphate => D-Fructose + D-Glucose 6-phosphate  (cytosol)

56. A-galactosidase (melibiose), EC 3.2.1.22
   H2O + Melibiose => D-Galactose + D-Glucose  (cytosol)
   Genes: WP_037605354.1

57. Galactokinase, EC 2.7.1.6
   ATP + D-Galactose <=> ADP + Alpha-D-Galactose 1-phosphate + H+  (cytosol)
   Genes: WP_037610955.1 or WP_084713140.1

58. Glucarate dehydratase, EC 4.2.1.40
   D-Glucarate => 5-Dehydro-4-deoxy-D-glucarate + H2O  (cytosol)
   Genes: WP_051944444.1

59. 5-dehydro-4-deoxyglucarate aldolase, EC 4.1.2.20
   5-Dehydro-4-deoxy-D-glucarate => 2-Hydroxy-3-oxopropanoate + Pyruvate  (cytosol)

60. Hydroxypyruvate isomerase, EC 5.3.1.22
   Hydroxypyruvate <=> 2-Hydroxy-3-oxopropanoate  (cytosol)
   Genes: WP_037604652.1

61. Tartronate semialdehyde reductase, EC 1.1.1.60
   2-Hydroxy-3-oxopropanoate + H+ + NADH <=> (R)-Glycerate + NAD+  (cytosol)
   Genes: WP_037604651.1

62. 4-hydroxy-2-oxopentanoate aldolase, EC 4.1.3.39
   4-Hydroxy-2-oxopentanoate => Acetaldehyde + Pyruvate  (cytosol)

63. Hydroxypyruvate reductase (NADH), EC 1.1.1.81
   H+ + Hydroxypyruvate + NADH => (R)-Glycerate + NAD+  (cytosol)
   Genes: WP_037604521.1 or WP_037606021.1

64. B-galactosidase, EC 3.2.1.23
   H2O + Lactose => D-Galactose + D-Glucose  (cytosol)
   Genes: WP_037606362.1 or WP_037607443.1 or WP_037607611.1

65. B-galactosidase, EC 3.2.1.23
   H2O + Lactose => D-Galactose + D-Glucose  (periplasm)
   Genes: WP_037606362.1 or WP_051944198.1

66. Methylmalonyl-CoA mutase
   Succinyl-CoA => (S)-Methylmalonyl-CoA  (cytosol)
   Genes: WP_084714560.1

67. Methylmalonyl-CoA decarboxylase, EC 4.1.1.9
   H+ + (S)-Methylmalonyl-CoA => CO2 + Propanoyl-CoA  (cytosol)

68. Methylmalonyl-CoA epimerase, EC 5.1.99.1
   (R)-Methylmalonyl-CoA <=> (S)-Methylmalonyl-CoA  (cytosol)
   Genes: WP_037607718.1 or WP_037609369.1

69. Methylmalonyl-CoA mutase, EC 5.4.99.2
   Succinyl-CoA => (R)-Methylmalonyl-CoA  (cytosol)
   Genes: WP_084713274.1 or WP_084714560.1 or (WP_037604384.1 and WP_037604385.1) or (WP_037605589.1 and WP_037605622.1)

70. 2-Oxobutanoate formate lyase, EC 2.3.1.54
   2-Oxobutanoate + CoA => Formate + Propanoyl-CoA  (cytosol)
   Genes: WP_037603891.1 or (WP_037603891.1 and WP_051945341.1)

71. Phosphoglycolate phosphatase, EC 3.1.3.18
   2-Phosphoglycolate + H2O => Glycolate + Phosphate  (cytosol)
   Genes: WP_037600490.1 or WP_037603458.1 or WP_037611025.1

72. Glycolate oxidase
   Glycolate + Ubiquinone-8 => Glyoxylate + Ubiquinol-8  (cytosol)
   Genes: WP_051943639.1

73. Glycolate oxidase
   Glycolate + Menaquinone 8 => Glyoxylate + Menaquinol 8  (cytosol)
   Genes: WP_051943639.1

74. Glycolate oxidase
   2-Demethylmenaquinone 8 + Glycolate => 2-Demethylmenaquinol 8 + Glyoxylate  (cytosol)
   Genes: WP_051943639.1

75. Phosphomannomutase, EC 5.4.2.8
   D-Mannose 1-phosphate <=> D-Mannose 6-phosphate  (cytosol)
   Genes: WP_037604364.1 or WP_037605453.1 or WP_037605556.1 or WP_037605672.1

76. Mannose 6-phosphate phosphatase
   H2O + D-Mannose 6-phosphate => D-Mannose + Phosphate  (cytosol)
   Genes: WP_037604938.1

77. Hexokinase (D-mannose:ATP), EC 2.7.1.7
   ATP + D-Mannose => ADP + H+ + D-Mannose 6-phosphate  (cytosol)
   Genes: WP_037606653.1

78. L-rhamnose isomerase, EC 5.3.1.14
   L-Rhamnose <=> L-Rhamnulose  (cytosol)
   Genes: WP_037603466.1

79. Rhamnulokinase, EC 2.7.1.5
   ATP + L-Rhamnulose => ADP + H+ + L-Rhamnulose 1-phosphate  (cytosol)
   Genes: WP_037603468.1

80. Rhamnulose-1-phosphate aldolase, EC 4.1.2.19
   L-Rhamnulose 1-phosphate <=> Dihydroxyacetone phosphate + L-Lactaldehyde  (cytosol)

81. Lactaldehyde dehydrogenase, EC 1.2.1.22
   H2O + L-Lactaldehyde + NAD+ => 2 H+ + L-Lactate + NADH  (cytosol)
   Genes: WP_037603667.1 or WP_037605562.1 or WP_037607225.1

82. Lacaldehyde reductase (S-propane-1,2-diol forming), EC 1.1.1.77
   H+ + L-Lactaldehyde + NADH <=> (S)-Propane-1,2-diol + NAD+  (cytosol)

83. Taurine dioxygenase, EC 1.14.11.17
   2-Oxoglutarate + O2 + Taurine => Aminoacetaldehyde + CO2 + H+ + Sulfite + Succinate  (cytosol)
   Genes: WP_037603934.1 or WP_037606905.1

84. UDPglucose 4-epimerase, EC 5.1.3.2
   UDPglucose <=> UDPgalactose  (cytosol)
   Genes: WP_037602251.1 or WP_037604668.1 or WP_037605461.1 or WP_037607071.1 or WP_037607222.1 or WP_037607693.1 or WP_037608179.1 or WP_037608234.1

85. Uridine hydrolase, EC 3.2.2.3
   H2O + Uridine => D-Ribose + Uracil  (cytosol)

86. Ribokinase, EC 2.7.1.15
   ATP + D-Ribose => ADP + H+ + Alpha-D-Ribose 5-phosphate  (cytosol)
   Genes: WP_037607136.1 or WP_037608196.1

87. Xylose isomerase, EC 5.3.1.5
   D-Xylose <=> D-Xylulose  (cytosol)
   Genes: WP_037603647.1

88. Xylulokinase, EC 2.7.1.17
   ATP + D-Xylulose => ADP + H+ + D-Xylulose 5-phosphate  (cytosol)
   Genes: WP_037603648.1 or WP_037605102.1